Pathway: Lipopolysaccharide biosynthesis - Parazoarcus communis
KEGG pathway acom00540
Organism: Parazoarcus communis (Prokaryotes > Bacteria > Betaproteobacteria > Parazoarcus)
Derived from the reference map by orthology, which does not show that the pathway is active here.
Class: Metabolism > Glycan biosynthesis and metabolism

Lipopolysaccharide (LPS) is the major component of the outer membrane of Gram-negative bacteria consisting of three domains: a hydrophobic anchor called lipid A, a non-repeating core oligosaccharide (OS) and a repetitive glycan polymer called O-antigen or O-polysaccharide (O-PS). The enzymes for the biosynthesis of lipid A are well conserved among Gram-negative bacterial species. The core OS connecting lipid A with O-antigen is divided into inner and outer parts. Five core types, K-12 and R1-R4, are identified in Escherichia coli, with the common inner part composed of Kdo (ketodeoxyoctulosonic acid) and Hep (heptose) residues and the outer part made of various sugar residues. O-antigen is the most variable part used for serotyping of pathogenic Escherichia coli, where about 170 types are known. All three domains are involved in toxicity, pathogenicity, antimicrobial resistance and other activities.

KDO2-lipid A biosynthesis, Raetz pathway, LpxL-LpxM type (module M00060, partly present)
Step 1: UDP-N-acetyl-alpha-D-glucosamine => UDP-3-O-(3-hydroxytetradecanoyl)-N-acetylglucosamine. (3R)-3-Hydroxytetradecanoyl-[acyl-carrier protein] + UDP-N-acetyl-alpha-D-glucosamine <=> Acyl-carrier protein + UDP-3-O-(3-hydroxytetradecanoyl)-N-acetylglucosamine (R04567, EC 2.3.1.129). Catalysed by UDP-N-acetylglucosamine acyltransferase: CEW83_04725.
Step 2: UDP-3-O-(3-hydroxytetradecanoyl)-N-acetylglucosamine => UDP-3-O-(3-hydroxytetradecanoyl)-D-glucosamine. UDP-3-O-(3-hydroxytetradecanoyl)-N-acetylglucosamine + H2O <=> UDP-3-O-(3-hydroxytetradecanoyl)-D-glucosamine + Acetate (R04587, EC 3.5.1.108). Catalysed by UDP-3-O-[3-hydroxymyristoyl] N-acetylglucosamine deacetylase: CEW83_18450.
Step 3: UDP-3-O-(3-hydroxytetradecanoyl)-D-glucosamine => UDP-2,3-bis(3-hydroxytetradecanoyl)glucosamine. UDP-3-O-(3-hydroxytetradecanoyl)-D-glucosamine + (3R)-3-Hydroxytetradecanoyl-[acyl-carrier protein] <=> UDP-2,3-bis(3-hydroxytetradecanoyl)glucosamine + Acyl-carrier protein (R04550, EC 2.3.1.191). Catalysed by UDP-3-O-[3-hydroxymyristoyl] glucosamine N-acyltransferase: lpxD (CEW83_04735).
Step 4: UDP-2,3-bis(3-hydroxytetradecanoyl)glucosamine => Lipid X. UDP-2,3-bis(3-hydroxytetradecanoyl)glucosamine + H2O <=> UMP + Lipid X (R04549, EC 3.6.1.54). Catalysed by UDP-2,3-diacylglucosamine hydrolase: CEW83_00490.
Step 5: UDP-2,3-bis(3-hydroxytetradecanoyl)glucosamine + Lipid X => Lipid A disaccharide. UDP-2,3-bis(3-hydroxytetradecanoyl)glucosamine + Lipid X <=> UDP + Lipid A disaccharide (R04606, EC 2.4.1.182). Catalysed by lipid-A-disaccharide synthase: CEW83_04720.
Step 6: Lipid A disaccharide => 2,3,2'3'-Tetrakis(3-hydroxytetradecanoyl)-D-glucosaminyl-1,6-beta-D-glucosamine 1,4'-bisphosphate. ATP + Lipid A disaccharide <=> ADP + 2,3,2'3'-Tetrakis(3-hydroxytetradecanoyl)-D-glucosaminyl-1,6-beta-D-glucosamine 1,4'-bisphosphate (R04657, EC 2.7.1.130). Catalysed by tetraacyldisaccharide 4'-kinase: CEW83_08085.
Step 7: 2,3,2'3'-Tetrakis(3-hydroxytetradecanoyl)-D-glucosaminyl-1,6-beta-D-glucosamine 1,4'-bisphosphate => 3-Deoxy-D-manno-octulosonyl-lipid IV(A). 2,3,2'3'-Tetrakis(3-hydroxytetradecanoyl)-D-glucosaminyl-1,6-beta-D-glucosamine 1,4'-bisphosphate + CMP-3-deoxy-D-manno-octulosonate <=> 3-Deoxy-D-manno-octulosonyl-lipid IV(A) + CMP (R04658, EC 2.4.99.12). Catalysed by 3-deoxy-D-manno-octulosonic-acid transferase: CEW83_11590.
Step 8: 3-Deoxy-D-manno-octulosonyl-lipid IV(A) => KDO2-lipid IVA. 3-Deoxy-D-manno-octulosonyl-lipid IV(A) + CMP-3-deoxy-D-manno-octulosonate <=> KDO2-lipid IVA + CMP (R05074, EC 2.4.99.13). Catalysed by 3-deoxy-D-manno-octulosonic-acid transferase: CEW83_11590.
Step 9: KDO2-lipid IVA => Lauroyl-KDO2-lipid IV(A). Dodecanoyl-[acyl-carrier protein] + KDO2-lipid IVA <=> Lauroyl-KDO2-lipid IV(A) + Acyl-carrier protein (R05146, EC 2.3.1.241). Catalysed by Kdo2-lipid IVA lauroyltransferase/acyltransferase: CEW83_19740, CEW83_19745.
Step 10: Lauroyl-KDO2-lipid IV(A) => KDO2-lipid A. Reaction R05075. No gene is listed for this step.

Further reactions
* Octadecanoyl-[acyl-carrier protein] + H. pylori KDO2-lipid IVA <=> Stearoyl-KDO2-lipid IVA + Acyl-carrier protein (R12193, EC 2.3.1.-). Catalysed by Kdo2-lipid IVA lauroyltransferase/acyltransferase: CEW83_19740, CEW83_19745.
* 3-Deoxy-D-manno-octulosonyl-lipid IV(A) + CMP-3-deoxy-D-manno-octulosonate <=> Di[3-deoxy-D-manno-octulosonyl]-lipid IV(A) + CMP (R06285, EC 2.4.99.13). Catalysed by 3-deoxy-D-manno-octulosonic-acid transferase: CEW83_11590.

Other genes on the map
* CEW83_17565: lipopolysaccharide heptosyltransferase [K02841; EC 2.4.99.23]
* CEW83_17605: lipopolysaccharide heptosyltransferase [K02841; EC 2.4.99.23]
* waaC (CEW83_17840): lipopolysaccharide heptosyltransferase I [K02841; EC 2.4.99.23]
* waaF (CEW83_17845): lipopolysaccharide heptosyltransferase II [K02843; EC 2.4.99.24]
* CEW83_17830: lipopolysaccharide core heptose(I) kinase RfaP [K02848; EC 2.7.1.235]
* CEW83_17835: glucosyltransferase I RfaG [K02844; EC 2.4.1.-]
* CEW83_17805: ligase [K02847; EC 2.4.99.26]

Compounds on the reference map, across all species
UDP-N-acetyl-alpha-D-glucosamine; Acyl-carrier protein; 3-Deoxy-D-manno-octulosonate; Octadecanoyl-[acyl-carrier protein]; CMP-3-deoxy-D-manno-octulosonate; UDP-2,3-bis(3-hydroxytetradecanoyl)glucosamine; UDP-3-O-(3-hydroxytetradecanoyl)-N-acetylglucosamine; Lipid X; 2,3,2'3'-Tetrakis(3-hydroxytetradecanoyl)-D-glucosaminyl-1,6-beta-D-glucosamine 1,4'-bisphosphate; Lipid A disaccharide; Dodecanoyl-[acyl-carrier protein]; Tetradecanoyl-[acp]; UDP-3-O-(3-hydroxytetradecanoyl)-D-glucosamine; 3-Deoxy-D-manno-octulosonyl-lipid IV(A); KDO2-lipid IVA; KDO2-lipid A; Lauroyl-KDO2-lipid IV(A); ADP-L-glycero-beta-D-manno-heptose; Undecaprenyl phosphate alpha-L-Ara4N; 4-O-Phospho-alpha-Kdo-(2->6)-lipid IVA; Lipid IIA; alpha-Kdo-(2->4)-alpha-Kdo-(2->6)-[4-P-L-Ara4N]-lipid A; (9Z)-Hexadec-9-enoyl-KDO2-lipid IV(A); KDO2-lipid A 1-diphosphate; PEtN-KDO2-lipid A; KDO2-lipid A 1-(2-aminoethyl diphosphate); KDO2-lipid A 1,4'-bis(2-aminoethyl diphosphate); Lipid IVB; Deacyl-lipid IVB; Deacyl-lipid IVA; H. pylori KDO2-lipid A; Palmitoleoyl-myristoyl-KDO2-lipid A; 3'-O-Deacylated KDO2-lipid A; C16-KDO2-lipid A; 1-Dephospho-KDO2-lipid A; 1-PEtN-KDO2-lipid A; 1-PEtN-KDO-lipid A; 4'-Dephosphorylated 1-PEtN-KDO-lipid A; H. pylori KDO-lipid A; Stearoyl-KDO2-lipid IVA; Lipid IIB; (S)-2-Hydroxymyristate-modified lipid A; H. pylori KDO2-lipid IVA

Related pathways
* Amino sugar and nucleotide sugar metabolism; Biosynthesis of various nucleotide sugars
